One subsystem of EMBL GEMs Novosphingobium rosa NBRC 15208, a genome-scale metabolic model of Novosphingobium rosa NBRC 15208: 4 reactions and 4 genes.
The model file names no subsystems; reactions are grouped by the subsystem or pathway that their identifiers have in BiGG, VMH, KEGG or MetaCyc, so a group may be only a fragment of its pathway.

1. FMNH2 dependent monooxygenase
   Reduced FMN + O2 + Taurine → Aminoacetaldehyde + FMN + H+ + H2O + Sulfite  (cytosol)
   Genes: WP_068084660.1

2. Aminoacetaldehyde oxidation
   Aminoacetaldehyde + H2O + NAD+ → Glycine + 2 H+ + NADH  (cytosol)
   Genes: WP_068083423.1

3. Sulfite reductase (NADPH2), EC 1.8.1.2
   5 H+ + 3 NADPH + Sulfite → 3 H2O + Hydrogen sulfide + 3 NADP+  (cytosol)
   Genes: WP_068082706.1 and WP_068091105.1

4. Metanesulfonate reductase  NADPH2, EC 1.8.2.2
   3 H2O + 3 NADP+ + Methanethiol ⇌ 4 H+ + Methanesulfonate + 3 NADPH  (cytosol)

Genes: WP_068083423.1, WP_068084660.1, WP_068082706.1, WP_068091105.1

Subsystem: Sulfur metabolism